MapMan bin: Chromatin organisation > histone chaperone activities > FACT histone chaperone complex
Species: Lonicera japonica
Database: MapMan bin assignment (PLAZA 5.0)
Identifier: 12.2.2
Parent bin: Chromatin organisation > histone chaperone activities
Child terms with annotated genes: Chromatin organisation > histone chaperone activities > FACT histone chaperone complex > component SPT16 (3); Chromatin organisation > histone chaperone activities > FACT histone chaperone complex > component SSRP (2)

Chromatin organisation > histone chaperone activities > FACT histone chaperone complex > component SPT16 (3):
Lju99C8T4, Lj5C321T4, Lj5C321T11

Chromatin organisation > histone chaperone activities > FACT histone chaperone complex > component SSRP (2):
Lj7A400T32, Lju41A25T61
